Organism: Oryza sativa ssp. indica
Source: MapMan bin assignment (PLAZA 5.0)

Genes assigned to this bin (2):
- OsR498G0408003600.01
- OsR498G1119277300.01

MapMan bin: External stimuli response > light > UV-A/blue light > phototropin-mediated photoperception > phototropin photoreceptor
Identifier: 26.1.2.2.1
Parent bin: External stimuli response > light > UV-A/blue light > phototropin-mediated photoperception
